S-adenosylmethioninamine biosynthesis in Candidatus Thiomargarita nelsonii

Class: Amine and polyamine biosynthesis. Proteins placed by automatic annotation (unreviewed entries).

Sub-pathway: S-adenosylmethioninamine from S-adenosyl-L-methionine
Step 1 of 1: adenosylmethionine decarboxylase (EC 4.1.1.50). Genes: speD (PN36_22475, A0A0A6P424), speD (THIOM_000859, A0A176S5A7)
  S-adenosyl-L-methionine + H(+) = S-adenosyl 3-(methylsulfanyl)propylamine + CO2 [RHEA:15981]
